EMBL GEMs Nocardia speluncae NBRC 108251: Valine, leucine and isoleucine degradation
Organism: Nocardia speluncae NBRC 108251
4 reactions and 4 genes.
The model file names no subsystems; reactions are grouped by the subsystem or pathway that their identifiers have in BiGG, VMH, KEGG or MetaCyc, so a group may be only a fragment of its pathway.

1. 3-hydroxyacyl-CoA dehydratase (3-hydroxyisobutyryl-CoA) (mitochondria), EC 4.2.1.17
   H2O + 2-Methylprop-2-enoyl-CoA → (S)-3-Hydroxyisobutyryl-CoA  (cytosol)

2. 2 Methylprop 2 enoyl CoA  2 Methylbut 2 enoyl CoA, EC 4.2.1.17
   H2O + Trans-2-Methylbut-2-enoyl-CoA ⇌ (S)-3-Hydroxy-2-methylbutyryl-CoA  (cytosol)
   Genes: WP_068042134.1 or WP_068045480.1

3. 3 hydroxyacyl CoA dehydrogenase  2 Methylacetoacetyl CoA, EC 1.1.1.35
   NAD+ + (S)-3-Hydroxy-2-methylbutyryl-CoA ⇌ H+ + NADH + 2-Methyl-3-acetoacetyl-CoA  (cytosol)

4. 2-Methylacetyl-CoA thiolase, EC 2.3.1.9
   CoA + 2-Methyl-3-acetoacetyl-CoA → Acetyl-CoA + Propanoyl-CoA  (cytosol)
   Genes: WP_068043084.1 or WP_068043702.1

Genes: WP_068042134.1, WP_068045480.1, WP_068043084.1, WP_068043702.1